A KEGG organism pathway
Organism: Candidatus Blochmannia vicinus (nom. nud.) (Prokaryotes > Bacteria > Enterobacteria > Blochmanniella)
Genes are placed on KEGG's reference pathway by orthology. The organism may not use every step.

[Reaction sequence 1 (genes listed for only part of it)]
1) CO2 + D-Ribulose 1,5-bisphosphate => 3-Phospho-D-glycerate. Reaction R00024. No gene is listed for this step.
2) 3-Phospho-D-glycerate => 3-Phospho-D-glyceroyl phosphate. ATP + 3-Phospho-D-glycerate <=> ADP + 3-Phospho-D-glyceroyl phosphate (R01512, EC 2.7.2.3). Catalysed by phosphoglycerate kinase: M9408_02870.
3) 3-Phospho-D-glyceroyl phosphate => D-Glyceraldehyde 3-phosphate. D-Glyceraldehyde 3-phosphate + Orthophosphate + NAD+ <=> 3-Phospho-D-glyceroyl phosphate + NADH + H+ (R01061, EC 1.2.1.12). Catalysed by glyceraldehyde 3-phosphate dehydrogenase (phosphorylating): gap (M9408_00530).
4) D-Glyceraldehyde 3-phosphate <=> Glycerone phosphate (R01015, EC 5.3.1.1). Catalysed by triosephosphate isomerase (TIM): tpiA (M9408_01385).
5) D-Glyceraldehyde 3-phosphate + Glycerone phosphate => D-Fructose 1,6-bisphosphate. D-Fructose 1,6-bisphosphate <=> Glycerone phosphate + D-Glyceraldehyde 3-phosphate (R01068, EC 4.1.2.13). Catalysed by fructose-bisphosphate aldolase, class II: fbaA (M9408_02875).
6) D-Fructose 1,6-bisphosphate => D-Fructose 6-phosphate. Reaction R00762. No gene is listed for this step.
7) D-Fructose 6-phosphate + D-Glyceraldehyde 3-phosphate <=> D-Erythrose 4-phosphate + D-Xylulose 5-phosphate (R01067, EC 2.2.1.1). Catalysed by transketolase: tkt (M9408_00930).
8) D-Erythrose 4-phosphate + Glycerone phosphate => Sedoheptulose 1,7-bisphosphate. Sedoheptulose 1,7-bisphosphate <=> Glycerone phosphate + D-Erythrose 4-phosphate (R01829, EC 4.1.2.13). Catalysed by fructose-bisphosphate aldolase, class II: fbaA.
9) From the product of step 7: D-Erythrose 4-phosphate + D-Fructose 6-phosphate => Sedoheptulose 7-phosphate + D-Glyceraldehyde 3-phosphate. Reaction R08575. No gene is listed for this step.
10) From the product of step 8: Sedoheptulose 1,7-bisphosphate => Sedoheptulose 7-phosphate. Reaction R01845. No gene is listed for this step.
11) Sedoheptulose 7-phosphate + D-Glyceraldehyde 3-phosphate <=> D-Ribose 5-phosphate + D-Xylulose 5-phosphate (R01641, EC 2.2.1.1). Catalysed by transketolase: tkt.
12) D-Ribose 5-phosphate <=> D-Ribulose 5-phosphate (R01056, EC 5.3.1.6). Catalysed by ribose 5-phosphate isomerase A: rpiA (M9408_02880).
13) From the product of step 11: D-Xylulose 5-phosphate => D-Ribulose 5-phosphate. D-Ribulose 5-phosphate <=> D-Xylulose 5-phosphate (R01529, EC 5.1.3.1). Catalysed by ribulose-phosphate 3-epimerase: rpe (M9408_01220).
14) D-Ribulose 5-phosphate => D-Ribulose 1,5-bisphosphate. Reaction R01523. No gene is listed for this step.

Name of this pathway: Carbon fixation in photosynthetic organisms - Candidatus Blochmannia vicinus (nom. nud.)
KEGG pathway bvx00710
Class: Metabolism > Energy metabolism
